Pathway: RNA degradation - Coxiella burnetii RSA 331
KEGG pathway cbs03018
Organism: Coxiella burnetii RSA 331 (Prokaryotes > Bacteria > other Gammaproteobacteria > Coxiella)
Projected from a reference pathway through KEGG orthologs, so not all of it need apply to this organism.
Class: Genetic Information Processing > Folding, sorting and degradation

[Genes]
  nudH (COXBURSA331_A1735): (Di)nucleoside polyphosphate hydrolase [K08311; EC 3.6.1.-]
  COXBURSA331_A0595: ribonuclease, Rne/Rng family [K08300; EC 3.1.26.12]
  eno (COXBURSA331_A1865): phosphopyruvate hydratase [K01689; EC 4.2.1.11]
  pnp (COXBURSA331_A1098): polyribonucleotide nucleotidyltransferase [K00962; EC 2.7.7.8]
  COXBURSA331_A0786: putative ATP-dependent RNA helicase rhlE [K11927; EC 5.6.2.7]
  rnr (COXBURSA331_A1232): ribonuclease R [K12573; EC 3.1.13.1]
  recQ (COXBURSA331_A0579): ATP-dependent DNA helicase RecQ [K03654; EC 5.6.2.4]
  rho (COXBURSA331_A2210): transcription termination factor Rho [K03628]
  pfkA (COXBURSA331_A0448): 6-phosphofructokinase [K00850; EC 2.7.1.11]
  dnaK (COXBURSA331_A1439): chaperone protein DnaK [K04043]
  groL (COXBURSA331_A1908): chaperonin GroL [K04077; EC 5.6.1.7]
  pcnB (COXBURSA331_A0390): poly(A) polymerase [K00970; EC 2.7.7.19]
